Polyketide sugar unit biosynthesis - Pediococcus damnosus
KEGG pathway pdm00523
Organism: Pediococcus damnosus (Prokaryotes > Bacteria > Bacilli > Pediococcus)
The steps and any description are KEGG's general ones. This genome's genes are matched to them by orthology.
Only part of this genome's gene assignments is listed here.
Class: Metabolism > Metabolism of terpenoids and polyketides

[Reactions]
- dTDP-4-oxo-6-deoxy-D-glucose <=> dTDP-4-dehydro-beta-L-rhamnose (R06514, EC 5.1.3.13). Catalysed by dTDP-4-dehydrorhamnose 3,5-epimerase: ADU72_1834.
